One subsystem of kma (Kluyveromyces_marxianus-GEM), a genome-scale metabolic model of Kluyveromyces marxianus: 19 reactions and 10 genes.

reaction | equation | compartment | EC | gene rule | PMID
R00936 C3 (Dihydrofolate+NADH+H+=>Tetrahydrofolate+NAD+) | dihydrofolic acid + H+ + NADH => NAD + THF | cytoplasm | - | DFR1_KLMA_20779 | -
R00943 C3 (Tetrahydrofolate+Formate+ATP=>ADP+Orthophosphate+10-Formyltetrahydrofolate) | ATP + formate + THF => 10-formyl-THF + ADP + phosphate | cytoplasm | - | ADE3_KLMA_60087 or MIS1_KLMA_70359 | -
10-Formyltetrahydrofolate:L-methionyl-tRNA N-formyltransferase | 10-formyl-THF + Met-tRNA(Met) => fMet-tRNA(fMet) + THF | cytoplasm | 2.1.2.9 | KLMA_20043 | -
R01655 C3 (5,10-Methenyltetrahydrofolate+H2O<=>10-Formyltetrahydrofolate+H+) | 5,10-methenyl-THF + H2O <=> 10-formyl-THF + H+ | cytoplasm | - | ADE3_KLMA_60087 or MIS1_KLMA_70359 | -
R00939 C3 (Dihydrofolate+NADPH+H+=>Tetrahydrofolate+NADP+) | dihydrofolic acid + H+ + NADPH => NADP(+) + THF | cytoplasm | - | DFR1_KLMA_20779 | -
R01220 C3 (5,10-Methylenetetrahydrofolate+NADP+<=>5,10-Methenyltetrahydrofolate+NADPH) | 5,10-methylenetetrahydrofolate + NADP(+) <=> 5,10-methenyl-THF + NADPH | cytoplasm | - | ADE3_KLMA_60087 or MIS1_KLMA_70359 | -
R01218 C3 (5,10-Methylenetetrahydrofolate+NAD+<=>5,10-Methenyltetrahydrofolate+NADH) | 5,10-methylenetetrahydrofolate + NAD <=> 5,10-methenyl-THF + NADH | cytoplasm | - | folD_KLMA_10419 | -
R04326 C3 (5'-Phosphoribosylglycinamide+5,10-Methenyltetrahydrofolate+H2O=>5'-Phosphoribosyl-N-formylglycinamide+Tetrahydrofolate+H+) | 5-phospho-ribosyl-glycineamide + 5,10-methenyl-THF + H2O => 5-phosphoribosyl-N-formylglycineamide + H+ + THF | cytoplasm | - | ADE8_KLMA_30650 | -
R02236 C3 (Dihydrofolate+NADP+<=>Folate+NADPH+H+) | dihydrofolic acid + NADP(+) <=> folate + H+ + NADPH | cytoplasm | - | DFR1_KLMA_20779 | -
R00937 C3 (Folate+2NADH+2H+=>Tetrahydrofolate+2NAD+) | folate + 2 H+ + 2 NADH => 2 NAD + THF | cytoplasm | - | DFR1_KLMA_20779 | -
R00940 C3 (Folate+2NADPH+2H+=>Tetrahydrofolate+2NADP+) | folate + 2 H+ + 2 NADPH => 2 NADP(+) + THF | cytoplasm | - | DFR1_KLMA_20779 | -
R02235 C3 (Dihydrofolate+NAD+<=>Folate+NADH+H+) | dihydrofolic acid + NAD <=> folate + H+ + NADH | cytoplasm | - | DFR1_KLMA_20779 | -
R01220 C4 (5,10-Methylenetetrahydrofolate+NADP+<=>5,10-Methenyltetrahydrofolate+NADPH) | 5,10-methylenetetrahydrofolate + NADP(+) <=> 5,10-methenyl-THF + NADPH | mitochondrion | - | ADE3_KLMA_60087 or MIS1_KLMA_70359 | -
R01655 C4 (5,10-Methenyltetrahydrofolate+H2O<=>10-Formyltetrahydrofolate+H+) | 5,10-methenyl-THF + H2O <=> 10-formyl-THF + H+ | mitochondrion | - | ADE3_KLMA_60087 or MIS1_KLMA_70359 | -
10-Formyltetrahydrofolate:L-methionyl-tRNA N-formyltransferase | 10-formyl-THF + Met-tRNA(Met) => fMet-tRNA(fMet) + THF | mitochondrion | 2.1.2.9 | KLMA_20043 | -
R00943 C4 (Tetrahydrofolate+Formate+ATP=>ADP+Orthophosphate+10-Formyltetrahydrofolate) | ATP + formate + THF => 10-formyl-THF + ADP + phosphate | mitochondrion | - | ADE3_KLMA_60087 or MIS1_KLMA_70359 | -
R02300 C3 (Folinicacid+H+=>5,10-Methenyltetrahydrofolate+H2O) | 5-formyltetrahydrofolic acid + H+ => 5,10-methenyl-THF + H2O | cytoplasm | - | GCV1_KLMA_50231 | -
R02301 C3 (ATP+Folinicacid+H+=>ADP+Orthophosphate+5,10-Methenyltetrahydrofolate) | 5-formyltetrahydrofolic acid + ATP + H+ => 5,10-methenyl-THF + ADP + phosphate | cytoplasm | - | FAU1_KLMA_10513 | -
R07168 C3 (5-Methyltetrahydrofolate+NAD+<=>5,10-Methylenetetrahydrofolate+NADH+H+) | 5-methyltetrahydrofolate + NAD <=> 5,10-methylenetetrahydrofolate + H+ + NADH | cytoplasm | - | MET12_KLMA_60378 or MET13_KLMA_20276 | -

Genes: KLMA_20043, DFR1_KLMA_20779, ADE3_KLMA_60087, MIS1_KLMA_70359, folD_KLMA_10419, GCV1_KLMA_50231, FAU1_KLMA_10513, ADE8_KLMA_30650, MET12_KLMA_60378, MET13_KLMA_20276

Subsystem: One carbon pool by folate